Fatty Acid Degradation in Bradyrhizobium erythrophlei MT12
Subsystem of EMBL GEMs Bradyrhizobium erythrophlei MT12, a genome-scale metabolic model of Bradyrhizobium erythrophlei MT12. It holds 3 reactions and 8 genes.
The model file names no subsystems; reactions are grouped by the subsystem or pathway that their identifiers have in BiGG, VMH, KEGG or MetaCyc, so a group may be only a fragment of its pathway.

1. Acyl-CoA dehydrogenase (butanoyl-CoA), EC 1.3.99.2
   Crotonoyl-CoA + H+ + NADH -> Butanoyl-CoA + NAD+  (cytosol)
   Genes: WP_092124864.1 or WP_092125376.1 or WP_092125563.1

2. Acyl-CoA dehydrogenase (hexanoyl-CoA), EC 1.3.1.44
   H+ + Trans-Hex-2-enoyl-CoA + NADH -> Hexanoyl-CoA (n-C6:0CoA) + NAD+  (cytosol)
   Genes: WP_092124505.1 or WP_092124864.1 or WP_092125376.1

3. Fatty acid  CoA ligase  tetradecanoate
   ATP + CoA + Tetradecanoate (n-C14:0) -> AMP + Diphosphate + Tetradecanoyl-CoA (n-C14:0CoA)  (cytosol)
   Genes: WP_092119445.1 or WP_092120627.1 or WP_092122181.1 or WP_092123606.1

Genes: WP_092124864.1, WP_092125376.1, WP_092125563.1, WP_092124505.1, WP_092119445.1, WP_092120627.1, WP_092122181.1, WP_092123606.1